Chromatin organisation > organelle machinery > DNA homeostasis > DNA exonuclease (DPD1)
Solanum lycopersicum, MapMan bin assignment (MapMan store resource 539)

Identifier: 12.7.3.1
Parent bin: Chromatin organisation > organelle machinery > DNA homeostasis

Genes assigned to this bin (1):
- LOC101265679 (exonuclease DPD1, chloroplastic/mitochondrial)
